Ubiquinone and other terpenoid-quinone biosynthesis in Lachnospiraceae nov ERR2221285
Subsystem of AGORA2 Lachnospiraceae nov ERR2221285, a genome-scale metabolic model of Lachnospiraceae nov ERR2221285, version 2.01. It holds 16 reactions and 3 genes.
Reactions are grouped by the subsystem they have in other AGORA2 strains.

- chorismate -> 4-hydroxybenzoate + Pyruvate in the cytoplasm. Chorismate pyruvate lyase (EC 4.1.3.40), no gene assigned.
- 4-hydroxybenzoate + all-trans-Octaprenyl diphosphate -> 3-Octaprenyl-4-hydroxybenzoate + Diphosphate in the cytoplasm. Hydroxybenzoate octaprenyltransferase (EC 2.5.1.39), no gene assigned.
- 3-Octaprenyl-4-hydroxybenzoate + proton -> 2-Octaprenylphenol + Carbon dioxide in the cytoplasm. Octaprenyl-hydroxybenzoate decarboxylase (EC 4.1.1.-), encoded by ERR2221285.contigs.RAST.CDS.2666.
- 2-Octaprenylphenol + 2 ATP + 3 Water + Nicotinamide adenine dinucleotide -> 2-Octaprenyl-6-hydroxyphenol + 2 ADP + 3 proton + Nicotinamide adenine dinucleotide - reduced + 2 hydrogenphosphate in the cytoplasm. 2-Octaprenylphenol hydroxylase (anaerobic), no gene assigned.
- 2-Octaprenyl-6-hydroxyphenol + S-Adenosyl-L-methionine -> 2-Octaprenyl-6-methoxyphenol + S-Adenosyl-L-homocysteine + proton in the cytoplasm. 2-octaprenyl-6-hydroxyphenol methylase (EC 2.1.1.222, 2.1.1.64), no gene assigned.
- 2-Octaprenyl-6-methoxyphenol + 2 ATP + 3 Water + Nicotinamide adenine dinucleotide -> 2-Octaprenyl-6-methoxy-1,4-benzoquinol + 2 ADP + 3 proton + Nicotinamide adenine dinucleotide - reduced + 2 hydrogenphosphate in the cytoplasm. 2-octaprenyl-6-methoxyphenol hydroxylase (anaerobic) (EC 1.14.13.-), no gene assigned.
- 2-Octaprenyl-6-methoxy-1,4-benzoquinol + S-Adenosyl-L-methionine -> 2-Octaprenyl-3-methyl-6-methoxy- 1,4-benzoquinol + S-Adenosyl-L-homocysteine + proton in the cytoplasm. 2-Octaprenyl-6-methoxy-benzoquinol methylase (EC 2.1.1.201), no gene assigned.
- 2-Octaprenyl-3-methyl-6-methoxy- 1,4-benzoquinol + 2 ATP + 3 Water + Nicotinamide adenine dinucleotide -> 2-Octaprenyl-3-methyl-5-hydroxy-6-methoxy-1,4-benzoquinol + 2 ADP + 3 proton + Nicotinamide adenine dinucleotide - reduced + 2 hydrogenphosphate in the cytoplasm. 2-Octaprenyl-3-methyl-6-methoxy-1,4-benzoquinol hydroxylase (anaerobic) (EC 1.14.13.-), no gene assigned.
- 2-Octaprenyl-3-methyl-5-hydroxy-6-methoxy-1,4-benzoquinol + S-Adenosyl-L-methionine -> S-Adenosyl-L-homocysteine + proton + Ubiquinol-8 in the cytoplasm. 3-Dimethylubiquinonol 3-methyltransferase (EC 2.1.1.64), no gene assigned.
- S-Adenosyl-L-homocysteine + proton + Menaquinone 7 -> 2-Demethylmenaquinone 7 + S-Adenosyl-L-methionine in the cytoplasm. S-adenosylmethione:2-demthylmenaquinone methyltransferase (menaquinone 7), reversed (EC 2.1.1.163), no gene assigned.
- 2-Demethylmenaquinone 7 + Carbon dioxide + Nicotinamide adenine dinucleotide - reduced + Diphosphate -> 1,4-Dihydroxy-2-naphthoate + all-trans-Heptaprenyl diphosphate + Nicotinamide adenine dinucleotide in the cytoplasm. 1,4-dihydroxy-2-naphthoate polyprenyltransferase (EC 2.5.1.74), no gene assigned.
- 1,4-Dihydroxy-2-naphthoate + proton + all-trans-Octaprenyl diphosphate -> 2-Demethylmenaquinol 8 + Carbon dioxide + Diphosphate in the cytoplasm. 1,4-dihydroxy-2-naphthoate octaprenyltransferase (EC 2.5.1.74), no gene assigned.
- 2-Demethylmenaquinol 8 + S-Adenosyl-L-methionine -> S-Adenosyl-L-homocysteine + proton + Menaquinol 8 in the cytoplasm. S-adenosylmethione:2-demthylmenaquinole methyltransferase (menaquinone 8) (EC 2.1.1.163), no gene assigned.
- S-Adenosyl-L-methionine + Demethylphylloquinone <-> S-Adenosyl-L-homocysteine + proton + phylloquinone in the cytoplasm. 2-heptaprenyl-1,4-naphthoquinone methyltransferase (EC 2.1.1.163) (EC 2.1.1.-), encoded by ERR2221285.contigs.RAST.CDS.4738.
- 2-Demethylmenaquinone 8 + S-Adenosyl-L-methionine -> S-Adenosyl-L-homocysteine + proton + Menaquinone 8 in the cytoplasm. S-adenosylmethione:2-demthylmenaquinone methyltransferase (menaquinone 8), encoded by ERR2221285.contigs.RAST.CDS.4738.
- 2-Oxoglutarate + proton + Isochorismate -> 2-Succinyl-5-enolpyruvyl-6-hydroxy-3-cyclohexene-1-carboxylate + Carbon dioxide in the cytoplasm. 2-succinyl-5-enolpyruvyl-6-hydroxy-3-cyclohexene-1-carboxylic-acid synthase (EC 2.2.1.9), encoded by ERR2221285.contigs.RAST.CDS.1884.